A KEGG organism pathway
Organism: Nymphaea colorata (blue-petal water lily) (Eukaryotes > Plants > Basal angiosperms > Water-lily family)
Genes are placed on KEGG's reference pathway by orthology. The organism may not use every step.

Reactions:
L-Tyrosine => L-Tyrosyl-tRNA(Tyr). ATP + L-Tyrosine + tRNA(Tyr) <=> AMP + Diphosphate + L-Tyrosyl-tRNA(Tyr) (R02918, EC 6.1.1.1). Catalysed by tyrosyl-tRNA synthetase: 116265021, 116259960.
L-Alanine => L-Alanyl-tRNA. ATP + L-Alanine + tRNA(Ala) <=> AMP + Diphosphate + L-Alanyl-tRNA (R03038, EC 6.1.1.7). Catalysed by alanyl-tRNA synthetase: 116250252, 116258863.
L-Arginine => L-Arginyl-tRNA(Arg). ATP + L-Arginine + tRNA(Arg) <=> AMP + Diphosphate + L-Arginyl-tRNA(Arg) (R03646, EC 6.1.1.19). Catalysed by arginyl-tRNA synthetase: 116261316.
L-Asparagine => L-Asparaginyl-tRNA(Asn). ATP + L-Asparagine + tRNA(Asn) <=> AMP + Diphosphate + L-Asparaginyl-tRNA(Asn) (R03648, EC 6.1.1.22). Catalysed by asparaginyl-tRNA synthetase: 116263175, 116265664, 116248441.
L-Asparaginyl-tRNA(Asn) => L-Aspartyl-tRNA(Asn). L-Asparaginyl-tRNA(Asn) + L-Glutamate + Orthophosphate + ADP <=> L-Aspartyl-tRNA(Asn) + L-Glutamine + ATP + H2O (R04212, EC 6.3.5.6). Catalysed by aspartyl-tRNA(Asn)/glutamyl-tRNA(Gln) amidotransferase subunit A: 116248595; aspartyl-tRNA(Asn)/glutamyl-tRNA(Gln) amidotransferase subunit B: 116251304, 116246359; aspartyl-tRNA(Asn)/glutamyl-tRNA(Gln) amidotransferase subunit C: 116267797.
L-Cysteine => L-Cysteinyl-tRNA(Cys). ATP + L-Cysteine + tRNA(Cys) <=> AMP + Diphosphate + L-Cysteinyl-tRNA(Cys) (R03650, EC 6.1.1.16). Catalysed by cysteinyl-tRNA synthetase: 116250920, 116254117.
L-Glutamine => Glutaminyl-tRNA. ATP + L-Glutamine + tRNA(Gln) <=> AMP + Diphosphate + Glutaminyl-tRNA (R03652, EC 6.1.1.18). Catalysed by glutaminyl-tRNA synthetase: 116248069.
Glutaminyl-tRNA => L-Glutamyl-tRNA(Gln). Glutaminyl-tRNA + L-Glutamate + Orthophosphate + ADP <=> L-Glutamyl-tRNA(Gln) + L-Glutamine + ATP + H2O (R03905, EC 6.3.5.7). Catalysed by aspartyl-tRNA(Asn)/glutamyl-tRNA(Gln) amidotransferase subunit A: 116248595; aspartyl-tRNA(Asn)/glutamyl-tRNA(Gln) amidotransferase subunit B: 116251304, 116246359; aspartyl-tRNA(Asn)/glutamyl-tRNA(Gln) amidotransferase subunit C: 116267797.
Glycine => Glycyl-tRNA(Gly). ATP + Glycine + tRNA(Gly) <=> AMP + Diphosphate + Glycyl-tRNA(Gly) (R03654, EC 6.1.1.14). Catalysed by glycyl-tRNA synthetase: 116257649; glycyl-tRNA synthetase: 116265348.
L-Histidine => L-Histidyl-tRNA(His). ATP + L-Histidine + tRNA(His) <=> AMP + Diphosphate + L-Histidyl-tRNA(His) (R03655, EC 6.1.1.21). Catalysed by histidyl-tRNA synthetase: 116250541, 116265756.
L-Isoleucine => L-Isoleucyl-tRNA(Ile). ATP + L-Isoleucine + tRNA(Ile) <=> AMP + Diphosphate + L-Isoleucyl-tRNA(Ile) (R03656, EC 6.1.1.5). Catalysed by isoleucyl-tRNA synthetase: 116262111, 116256109.
L-Leucine => L-Leucyl-tRNA. ATP + L-Leucine + tRNA(Leu) <=> AMP + Diphosphate + L-Leucyl-tRNA (R03657, EC 6.1.1.4). Catalysed by leucyl-tRNA synthetase: 116256008, 116257587.
L-Lysine => L-Lysyl-tRNA. ATP + L-Lysine + tRNA(Lys) <=> AMP + Diphosphate + L-Lysyl-tRNA (R03658, EC 6.1.1.6). Catalysed by lysyl-tRNA synthetase, class II: 116251412, 116267306.
L-Methionine => L-Methionyl-tRNA. ATP + L-Methionine + tRNA(Met) <=> AMP + Diphosphate + L-Methionyl-tRNA (R03659, EC 6.1.1.10). Catalysed by methionyl-tRNA synthetase: 116253214, 116267083, 116259497.
L-Methionyl-tRNA + 10-Formyltetrahydrofolate <=> Tetrahydrofolate + N-Formylmethionyl-tRNA (R03940, EC 2.1.2.9). Catalysed by methionyl-tRNA formyltransferase: 116252926.
L-Phenylalanine => L-Phenylalanyl-tRNA(Phe). ATP + L-Phenylalanine + tRNA(Phe) <=> AMP + Diphosphate + L-Phenylalanyl-tRNA(Phe) (R03660, EC 6.1.1.20). Catalysed by phenylalanyl-tRNA synthetase alpha chain: 116250706, 116251640; phenylalanyl-tRNA synthetase beta chain: 116264818.
L-Proline => L-Prolyl-tRNA(Pro). ATP + L-Proline + tRNA(Pro) <=> AMP + Diphosphate + L-Prolyl-tRNA(Pro) (R03661, EC 6.1.1.15). Catalysed by prolyl-tRNA synthetase: 116265642, 116244919, 116266707, 116267330.
L-Serine => L-Seryl-tRNA(Ser). ATP + L-Serine + tRNA(Ser) <=> AMP + Diphosphate + L-Seryl-tRNA(Ser) (R03662, EC 6.1.1.11). Catalysed by seryl-tRNA synthetase: 116253551, 116249558.
L-Threonine => L-Threonyl-tRNA(Thr). ATP + L-Threonine + tRNA(Thr) <=> AMP + Diphosphate + L-Threonyl-tRNA(Thr) (R03663, EC 6.1.1.3). Catalysed by threonyl-tRNA synthetase: 116258768, 116258865.
L-Tryptophan => L-Tryptophanyl-tRNA(Trp). ATP + L-Tryptophan + tRNA(Trp) <=> AMP + Diphosphate + L-Tryptophanyl-tRNA(Trp) (R03664, EC 6.1.1.2). Catalysed by tryptophanyl-tRNA synthetase: 116253359, 116244894, 116247894.
L-Valine => L-Valyl-tRNA(Val). ATP + L-Valine + tRNA(Val) <=> AMP + Diphosphate + L-Valyl-tRNA(Val) (R03665, EC 6.1.1.9). Catalysed by valyl-tRNA synthetase: 116245207, 116255764, 116245703.
L-Aspartate => L-Aspartyl-tRNA(Asp). tRNA(Asp) + L-Aspartate + ATP <=> L-Aspartyl-tRNA(Asp) + Diphosphate + AMP (R05577, EC 6.1.1.12). Catalysed by aspartyl-tRNA synthetase: 116252669; aspartyl-tRNA synthetase: 116266756.
L-Glutamate => L-Glutamyl-tRNA(Glu). tRNA(Glu) + L-Glutamate + ATP <=> L-Glutamyl-tRNA(Glu) + Diphosphate + AMP (R05578, EC 6.1.1.17). Catalysed by glutamyl-tRNA synthetase: 116264730, 116246281.
L-Serine => L-Seryl-tRNA(Sec). ATP + L-Serine + tRNA(Sec) <=> AMP + Diphosphate + L-Seryl-tRNA(Sec) (R08218, EC 6.1.1.11). Catalysed by seryl-tRNA synthetase: 116253551, 116249558.

Other genes on the map:
trnR-ACG (67273301): tRNA-Arg [K14219]
trnR-ACG (67273316): tRNA-Arg [K14219]
trnN(GTT) (36487367): tRNA-Asn [K14220]
trnD-GUC (67273225): tRNA-Asp [K14221]
trnC(GCA) (36487326): tRNA-Cys [K14222]
trnQ(TTG) (36487334): tRNA-Gln [K14223]
trnE(TTC) (36487348): tRNA-Glu [K14224]
trnG(GCC) (36487364): tRNA-Gly [K14225]
trnG-UCC (67273212): tRNA-Gly [K14225]
trnH(GTG) (36487375): tRNA-His [K14226]
trnL(CAA) (36487338): tRNA-Leu [K14228]
trnK(TTT) (36487357): tRNA-Lys [K14229]
trnK-UUU (67273205): tRNA-Lys [K14229]
trnM(CAT) (36487314): tRNA-Met [K14230]
trnM(CAT) (36487327): tRNA-Met [K14230]
trnfM(CAT) (36487373): tRNA-Met [K14230]
trnfM-CAU (67273234): tRNA-fMet [K14230]
trnF(GAA) (36487329): tRNA-Phe [K14231]
trnF(GAA) (36487335): tRNA-Phe [K14231]
trnF-GAA (67273243): tRNA-Phe [K14231]
trnP(TGG) (36487322): tRNA-Pro [K14232]
trnP(TGG) (36487351): tRNA-Pro [K14232]
trnS(TGA) (36487340): tRNA-Ser [K14233]
trnW(CCA) (36487363): tRNA-Trp [K14235]
trnY(GTA) (36487360): tRNA-Tyr [K14236]

The pathway described above: Aminoacyl-tRNA biosynthesis - Nymphaea colorata (blue-petal water lily)
KEGG pathway ncol00970
Class: Genetic Information Processing > Translation
